EMBL GEMs Streptococcus ovis DSM 16829: Purine and Pyrimidine Biosynthesis
Organism: Streptococcus ovis DSM 16829
21 reactions and 23 genes.
The model file names no subsystems; reactions are grouped by the subsystem or pathway that their identifiers have in BiGG, VMH, KEGG or MetaCyc, so a group may be only a fragment of its pathway.

1. Phosphoribosylaminoimidazole carboxylase (AIRC2), EC 6.3.4.18
   5-amino-1-(5-phospho-D-ribosyl)imidazole + ATP + Bicarbonate => 5-phosphoribosyl-5-carboxyaminoimidazole + ADP + H+ + Phosphate  (cytosol)
   Genes: WP_018377749.1

2. Phosphoribosylaminoimidazole carboxylase (mutase rxn) (AIRC3), EC 5.4.99.18
   5-amino-1-(5-phospho-D-ribosyl)imidazole-4-carboxylate <=> 5-phosphoribosyl-5-carboxyaminoimidazole  (cytosol)
   Genes: WP_018377750.1

3. Aspartate carbamoyltransferase (ASPCT), EC 2.1.3.2
   L-Aspartate + Carbamoyl phosphate => N-Carbamoyl-L-aspartate + H+ + Phosphate  (cytosol)
   Genes: WP_018378143.1

4. Dihydroorotase (DHORTS), EC 3.5.2.3
   (S)-Dihydroorotate + H2O <=> N-Carbamoyl-L-aspartate + H+  (cytosol)
   Genes: WP_018378119.1

5. Dihydoorotic acid dehydrogenase  irreversible (DHORDi), EC 1.3.99.11
   (S)-Dihydroorotate + O2 => Hydrogen peroxide + Orotate  (cytosol)
   Genes: WP_018377466.1 or (WP_018378109.1 and WP_018378110.1)

6. Orotate phosphoribosyltransferase (ORPT), EC 2.4.2.10
   Orotidine 5'-phosphate + Diphosphate <=> Orotate + 5-Phospho-alpha-D-ribose 1-diphosphate  (cytosol)
   Genes: WP_018378114.1

7. Glutamine phosphoribosyldiphosphate amidotransferase (GLUPRT), EC 2.4.2.14
   L-Glutamine + H2O + 5-Phospho-alpha-D-ribose 1-diphosphate => L-Glutamate + Diphosphate + 5-Phospho-beta-D-ribosylamine  (cytosol)
   Genes: WP_018377765.1

8. Phosphoribosylglycinamide synthase (PRAGSr), EC 6.3.4.13
   ATP + Glycine + 5-Phospho-beta-D-ribosylamine <=> ADP + N1-(5-Phospho-D-ribosyl)glycinamide + H+ + Phosphate  (cytosol)
   Genes: WP_018377751.1

9. Phosphoribosylglycinamide formyltransferase (GARFT), EC 2.1.2.2
   10-Formyltetrahydrofolate + N1-(5-Phospho-D-ribosyl)glycinamide <=> N2-Formyl-N1-(5-phospho-D-ribosyl)glycinamide + H+ + 5,6,7,8-Tetrahydrofolate  (cytosol)
   Genes: WP_018377762.1

10. Phosphoribosylformylglycinamidine synthase (PRFGS), EC 6.3.5.3
   ATP + N2-Formyl-N1-(5-phospho-D-ribosyl)glycinamide + L-Glutamine + H2O => ADP + 2-(Formamido)-N1-(5-phospho-D-ribosyl)acetamidine + L-Glutamate + H+ + Phosphate  (cytosol)
   Genes: WP_018377766.1

11. Phosphoribosylaminoimidazolecarboxamide formyltransferase (AICART), EC 2.1.2.3
   10-Formyltetrahydrofolate + 5-Amino-1-(5-Phospho-D-ribosyl)imidazole-4-carboxamide <=> 5-Formamido-1-(5-phospho-D-ribosyl)imidazole-4-carboxamide + 5,6,7,8-Tetrahydrofolate  (cytosol)
   Genes: WP_018377758.1

12. Orotidine-5'-phosphate decarboxylase (OMPDC), EC 4.1.1.23
   H+ + Orotidine 5'-phosphate => CO2 + UMP  (cytosol)
   Genes: WP_018378112.1

13. Phosphoribosylaminoimidazolesuccinocarboxamide synthase (PRASCSi), EC 6.3.2.6
   5-amino-1-(5-phospho-D-ribosyl)imidazole-4-carboxylate + L-Aspartate + ATP => (S)-2-[5-Amino-1-(5-phospho-D-ribosyl)imidazole-4-carboxamido]succinate + ADP + H+ + Phosphate  (cytosol)
   Genes: WP_018377767.1 or WP_018378661.1

14. Adenylosuccinate lyase (ADSL2r), EC 4.3.2.2
   (S)-2-[5-Amino-1-(5-phospho-D-ribosyl)imidazole-4-carboxamido]succinate <=> 5-Amino-1-(5-Phospho-D-ribosyl)imidazole-4-carboxamide + Fumarate  (cytosol)
   Genes: WP_018377746.1

15. Adenylsuccinate lyase (ADSL1r), EC 4.3.2.2
   N6-(1,2-Dicarboxyethyl)-AMP <=> AMP + Fumarate  (cytosol)
   Genes: WP_018377746.1

16. Fumarate dependent DHORD (DHORDfum), EC 1.3.98.1
   (S)-Dihydroorotate + Fumarate => Orotate + Succinate  (cytosol)
   Genes: WP_018377466.1

17. Adenylosuccinate synthase (ADSS), EC 6.3.4.4
   L-Aspartate + GTP + IMP => N6-(1,2-Dicarboxyethyl)-AMP + GDP + 2 H+ + Phosphate  (cytosol)
   Genes: WP_018378926.1

18. Guanylate kinase  GMPdATP (GK2), EC 2.7.4.8
   DATP + GMP <=> DADP + GDP  (cytosol)
   Genes: WP_018377804.1

19. GMP reductase (GMPR), EC 1.7.1.7
   GMP + 2 H+ + Nicotinamide adenine dinucleotide phosphate - reduced => IMP + Nicotinamide adenine dinucleotide phosphate + Ammonium  (cytosol)
   Genes: WP_018378702.1

20. IMP dehydrogenase (IMPD), EC 1.1.1.205
   H2O + IMP + Nicotinamide adenine dinucleotide => H+ + Nicotinamide adenine dinucleotide - reduced + Xanthosine 5'-phosphate  (cytosol)
   Genes: WP_018377689.1 or WP_018378373.1

21. GMP synthase (GMPS2), EC 6.3.5.2
   ATP + L-Glutamine + H2O + Xanthosine 5'-phosphate => AMP + L-Glutamate + GMP + 2 H+ + Diphosphate  (cytosol)
   Genes: WP_018378682.1

Genes: WP_018377746.1, WP_018378926.1, WP_018377758.1, WP_018377749.1, WP_018377750.1, WP_018378143.1, WP_018377466.1, WP_018378109.1, WP_018378110.1, WP_018378119.1, WP_018377762.1, WP_018377804.1, WP_018377765.1, WP_018378702.1, WP_018378682.1, WP_018377689.1, WP_018378373.1, WP_018378112.1, WP_018378114.1, WP_018377751.1, WP_018377767.1, WP_018378661.1, WP_018377766.1